Pathway: Fanconi anemia pathway - Brachypodium distachyon (stiff brome)
KEGG pathway bdi03460
Organism: Brachypodium distachyon (stiff brome) (Eukaryotes > Plants > Monocots > Grass family)
Projected from a reference pathway through KEGG orthologs, so not all of it need apply to this organism.
Class: Genetic Information Processing > Replication and repair

## Interactions and regulation (reference wiring, genes placed by orthology)
100846687 [ATR] phosphorylates 100835661 [FANCM] and 100835690 [FANCI].
100835661 [FANCM] binds 100821064 [APITD1]/100821364 [STRA13].
100834424 [TELO2] activates 100846687 [ATR].
The complex of 100835661 [FANCM] + 100823742 [UBE2T] + 100821064 [APITD1]/100821364 [STRA13] ubiquitinates 100835690 [FANCI] and 100843228 [FANCD2].
100843228 [FANCD2] activates 100832537 [BRCA2] and 100841714 [FAN1].
100832537 [BRCA2] activates 100826994 [RAD51]/100836496 [RAD51].
100841714 [FAN1] activates the complex of 100845473 [MLH1] + 100824722 [PMS2].
The complex of 100837791 [BLM]/100841605 [BLM] + 100828863 [RMI1] + 100821367 [RMI2] + 100833828 [TOP3]/100836701 [TOP3] binds 100835661 [FANCM] and 100835357 [RFA1] group (100835357 [RFA1], 100845662 [RFA1], 100846308 [RFA1], 100846917 [RFA1], 104583264 [RFA1], 100821528 [RFA2], 100828397 [RFA2], 100837028 [RFA2], 112269359 [RFA2], 100829480 [RPA3], 100836018 [RPA3]).
100829852 [BRIP1] binds 100832537 [BRCA2].
100829852 [BRIP1] activates the complex of 100845473 [MLH1] + 100824722 [PMS2].
100832537 [BRCA2] activates 100846302 [RAD51L2].

## Genes
100846687: serine/threonine-protein kinase ATR [K06640; EC 2.7.11.1]
100835661: DEAD-box ATP-dependent RNA helicase FANCM isoform X1 [K10896]
100821064: protein MHF1 homolog [K11511]
100821364: protein MHF2 homolog [K15360]
100834424: telomere length regulation protein TEL2 homolog [K11137]
100833130: WD repeat-containing protein 48 [K15361]
100823742: uncharacterized protein LOC100823742 [K13960; EC 2.3.2.23]
100835690: Fanconi anemia group I protein homolog [K10895]
100843228: Fanconi anemia group D2 protein [K10891]
100832537: protein BREAST CANCER SUSCEPTIBILITY 2 homolog B isoform X1 [K08775]
100846302: DNA repair protein RAD51 homolog 3 isoform X3 [K10870]
100826994: DNA repair protein RAD51 homolog B [K04482]
100836496: DNA repair protein RAD51 homolog A [K04482]
100829852: Fanconi anemia group J protein homolog [K15362; EC 5.6.2.3]
100841714: fanconi-associated nuclease 1 homolog isoform X1 [K15363; EC 3.1.21.-, 3.1.4.1]
100845473: DNA mismatch repair protein MLH1 isoform X2 [K08734]
100824722: DNA mismatch repair protein PMS1 isoform X1 [K10858]
100831516: DNA repair protein REV1 isoform X1 [K03515; EC 2.7.7.-]
100843632: DNA polymerase zeta catalytic subunit isoform X4 [K02350; EC 2.7.7.7]
100821109: DNA polymerase eta [K03509; EC 2.7.7.7]
100839865: DNA polymerase kappa [K03511; EC 2.7.7.7]
100828863: recQ-mediated genome instability protein 1 isoform X1 [K10990]
100821367: uncharacterized protein LOC100821367 [K15365]
100833828: DNA topoisomerase 3-alpha isoform X1 [K03165; EC 5.6.2.1]
100836701: DNA topoisomerase 3-beta isoform X1 [K03165; EC 5.6.2.1]
100837791: ATP-dependent DNA helicase Q-like 3 isoform X1 [K10901; EC 5.6.2.4]
100841605: ATP-dependent DNA helicase Q-like 4A [K10901; EC 5.6.2.4]
100835357: LOW QUALITY PROTEIN: replication protein A 70 kDa DNA-binding subunit A-like [K07466]
100845662: replication protein A 70 kDa DNA-binding subunit B [K07466]
100846308: replication protein A 70 kDa DNA-binding subunit A [K07466]
100846917: replication protein A 70 kDa DNA-binding subunit C isoform X1 [K07466]
104583264: replication protein A 70 kDa DNA-binding subunit C [K07466]
100821528: replication protein A 32 kDa subunit B [K10739]
100828397: replication protein A 32 kDa subunit A [K10739]
100837028: replication protein A 32 kDa subunit C isoform X1 [K10739]
112269359: replication protein A 32 kDa subunit B-like isoform X1 [K10739]
100829480: replication protein A 14 kDa subunit [K10740]
100836018: replication protein A 14 kDa subunit [K10740]
100829380: crossover junction endonuclease MUS81 [K08991; EC 3.1.22.-]
100844668: crossover junction endonuclease MUS81 isoform X1 [K08991; EC 3.1.22.-]
100834151: crossover junction endonuclease EME1 [K10882; EC 3.1.22.-]
100820951: DNA repair endonuclease UVH1 [K10848; EC 3.1.-.-]
100833808: DNA excision repair protein ERCC-1 [K10849]
100832723: uncharacterized protein LOC100832723 [K15078; EC 3.6.1.-]
100842997: structure-specific endonuclease subunit slx1 [K15078; EC 3.6.1.-]
